Streptomycin biosynthesis - Rhodococcus opacus PD630
KEGG pathway roa00521
Organism: Rhodococcus opacus PD630 (Prokaryotes > Bacteria > Actinomycetota > Rhodococcus)
The steps and any description are KEGG's general ones. This genome's genes are matched to them by orthology.
Class: Metabolism > Biosynthesis of other secondary metabolites

Streptomycin is an aminocyclitol-aminoglycoside antibiotic produced by Streptomyces griseus. Streptomycin consists of aminocyclitol (streptidine), 6-deoxyhexose (streptose), and N-methyl-L-glucosamine moieties, which are formed by independent biosynthetic pathways. All of the moieties are derived from D-glucose. The streptidine moiety is synthesized via myo-inositol, which is then oxidized at C-1 and transaminated to give scyllo-inosamine. After phosphorylation, the compound is transamidinated by arginine. The same procedure is repeated at the C-3 position. The streptose moiety is made from D-glucose via a dTDP-glucose pathway. The exact biosynthetic route for the N-methyl-L-glucosamine moiety is unknown, though the biosynthetic gene cluster have been proposed.

[dTDP-L-Rha biosynthesis, Glc-1P => dTDP-L-Rha (module M00793, complete in this genome)]
1) D-Glucose 1-phosphate => dTDP-glucose. dTTP + D-Glucose 1-phosphate <=> Diphosphate + dTDP-glucose (R02328, EC 2.7.7.24). Catalysed by glucose-1-phosphate thymidylyltransferase: Pd630_LPD00495.
2) dTDP-glucose => dTDP-4-oxo-6-deoxy-D-glucose. dTDP-glucose <=> dTDP-4-oxo-6-deoxy-D-glucose + H2O (R06513, EC 4.2.1.46). Catalysed by dTDP-glucose 4,6-dehydratase: Pd630_LPD00496.
3) dTDP-4-oxo-6-deoxy-D-glucose <=> dTDP-4-dehydro-beta-L-rhamnose (R06514, EC 5.1.3.13). Catalysed by dTDP-4-dehydrorhamnose 3,5-epimerase: Pd630_LPD00494, Pd630_LPD02360.
4) dTDP-4-dehydro-beta-L-rhamnose => dTDP-L-rhamnose. dTDP-L-rhamnose + NADP+ <=> dTDP-4-dehydro-beta-L-rhamnose + NADPH + H+ (R02777, EC 1.1.1.133). Catalysed by dTDP-4-dehydrorhamnose reductase: Pd630_LPD02970.

[Further reactions]
D-Glucose 1-phosphate <=> D-Glucose 6-phosphate (R08639, EC 5.4.2.2). Catalysed by phosphoglucomutase: Pd630_LPD03080.
D-Glucose 6-phosphate <=> 1D-myo-Inositol 3-phosphate (R07324, EC 5.5.1.4). Catalysed by myo-inositol-1-phosphate synthase: Pd630_LPD07796.
1D-myo-Inositol 3-phosphate => myo-Inositol. 1D-myo-Inositol 3-phosphate + H2O <=> myo-Inositol + Orthophosphate (R01187, EC 3.1.3.25). Catalysed by myo-inositol-1(or 4)-monophosphatase: Pd630_LPD03448, Pd630_LPD05116, Pd630_LPD07806.
myo-Inositol => 2,4,6/3,5-Pentahydroxycyclohexanone. myo-Inositol + NAD+ <=> 2,4,6/3,5-Pentahydroxycyclohexanone + NADH + H+ (R01183, EC 1.1.1.18). Catalysed by myo-inositol 2-dehydrogenase / D-chiro-inositol 1-dehydrogenase: Pd630_LPD00236, Pd630_LPD01788, Pd630_LPD01843, Pd630_LPD01847, Pd630_LPD05474.
D-Glucose => D-Glucose 6-phosphate. ATP + D-Glucose <=> ADP + D-Glucose 6-phosphate (R00299, EC 2.7.1.2). Catalysed by glucokinase: Pd630_LPD00703, Pd630_LPD01708, Pd630_LPD05212, Pd630_LPD05478.

[Compounds on the reference map, across all species]
D-Glucose; D-Glucose 6-phosphate; D-Glucose 1-phosphate; myo-Inositol; Streptomycin; dTDP-4-dehydro-beta-L-rhamnose; 2,4,6/3,5-Pentahydroxycyclohexanone; dTDP-glucose; Streptidine 6-phosphate; Streptomycin 6-phosphate; 1-Amino-1-deoxy-scyllo-inositol; Dihydrostreptomycin 6-phosphate; 1-Amino-1-deoxy-scyllo-inositol 4-phosphate; 1-Guanidino-1-deoxy-scyllo-inositol 4-phosphate; 1D-1-Guanidino-3-amino-1,3-dideoxy-scyllo-inositol; dTDP-L-rhamnose; dTDP-L-dihydrostreptose; 1D-myo-Inositol 3-phosphate; 1-Guanidino-1-deoxy-scyllo-inositol; 1D-1-Guanidino-1-deoxy-3-dehydro-scyllo-inositol; O-(1->4)-alpha-L-Dihydrostreptosyl-streptidine 6-phosphate; NDP-N-methyl-L-glucosamine; N1-Amidinostreptamine 6-phosphate; dTDP-4-oxo-6-deoxy-D-glucose

[Modules complete in this genome]
dTDP-L-Rha biosynthesis, Glc-1P => dTDP-L-Rha (M00793)

[Drugs]
Streptomycin (INN)

[Related pathways]
Polyketide sugar unit biosynthesis
